Organism: Blastomyces gilchristii SLH14081. Proteins placed by automatic annotation (unreviewed entries).

Member: molybdopterin synthase sulfurtransferase (EC 2.8.1.11); molybdopterin-synthase adenylyltransferase (EC 2.7.7.80). Genes: uba4 (BDBG_03411, A0A179UJE3)
  [molybdopterin-synthase sulfur-carrier protein]-C-terminal Gly-Gly-AMP + S-sulfanyl-L-cysteinyl-[cysteine desulfurase] + AH2 = [molybdopterin-synthase sulfur-carrier protein]-C-terminal-Gly-aminoethanethioate + L-cysteinyl-[cysteine desulfurase] + A + AMP + 2 H(+) [RHEA:48612]
  [molybdopterin-synthase sulfur-carrier protein]-C-terminal Gly-Gly + ATP + H(+) = [molybdopterin-synthase sulfur-carrier protein]-C-terminal Gly-Gly-AMP + diphosphate [RHEA:43616]
Member: tRNA carboxymethyluridine synthase (EC 2.3.1.311). Genes: BDBG_03636 (A0A179UK54)
  uridine(34) in tRNA + acetyl-CoA + S-adenosyl-L-methionine + H2O = 5-(carboxymethyl)uridine(34) in tRNA + 5'-deoxyadenosine + L-methionine + CoA + 2 H(+) [RHEA:61020]
Other members. Genes: BDBG_00772 (A0A179UA08), BDBG_01082 (A0A179UB91), BDBG_02639 (A0A179UJ14), BDBG_05277 (A0A179UR21), NCS2 (BDBG_08224, A0A179UXY0), URM1 (BDBG_09407, A0A179V2S2), NCS6 (BDBG_09502, A0A179V374), BDBG_09406 (A0A179V6Q4)

Pathway: 5-methoxycarbonylmethyl-2-thiouridine-tRNA biosynthesis (trna modification) in Blastomyces gilchristii SLH14081.
